EMBL GEMs Beijerinckia indica subsp indica ATCC 9039: Transport, Outer Membrane Porin
Organism: Beijerinckia indica subsp indica ATCC 9039
77 reactions and 4 genes.
The model file names no subsystems; reactions are grouped by the subsystem or pathway that their identifiers have in BiGG, VMH, KEGG or MetaCyc, so a group may be only a fragment of its pathway.

1. LalaDgluMdapDala (pentapeptide) transport via diffusion (extracellular to periplasm)
   L-alanine-D-glutamate-meso-2,6-diaminoheptanedioate-D-alanine [extracellular space] <-> L-alanine-D-glutamate-meso-2,6-diaminoheptanedioate-D-alanine [periplasm]

2. Acetate transport via diffusion (extracellular to periplasm)
   Acetate [extracellular space] <-> Acetate [periplasm]
   Genes: WP_081433729.1

3. Alpha-ketoglutarate transport via diffusion (extracellular to periplasm)
   2-Oxoglutarate [extracellular space] <-> 2-Oxoglutarate [periplasm]

4. GlcNAc-anhMurNAc transport via diffusion (extracellular to periplasm)
   N-Acetyl-D-glucosamine(anhydrous)N-Acetylmuramic acid [extracellular space] <-> N-Acetyl-D-glucosamine(anhydrous)N-Acetylmuramic acid [periplasm]

5. L-arginine transport via diffusion (extracellular to periplasm)
   L-Arginine [extracellular space] <-> L-Arginine [periplasm]

6. Arsenite transport via diffusion (extracellular to periplasm)
   Arsenite [extracellular space] <-> Arsenite [periplasm]

7. L-aspartate transport via diffusion (extracellular to periplasm)
   L-Aspartate [extracellular space] <-> L-Aspartate [periplasm]

8. Butanesulfonate transport via diffusion (extracellular to periplasm)
   Butanesulfonate [extracellular space] <-> Butanesulfonate [periplasm]
   Genes: WP_081433729.1

9. Butyrate transport via diffusion (extracellular to periplasm)
   Butyrate (n-C4:0) [extracellular space] <-> Butyrate (n-C4:0) [periplasm]
   Genes: WP_081433729.1

10. Calcium (Ca+2) transport via diffusion (extracellular to periplasm), EC 3.6.3.8
   Calcium [extracellular space] <-> Calcium [periplasm]
   Genes: WP_081433729.1

11. Cadmium (Cd+2) transport via diffusion (extracellular to periplasm)
   Cadmium [extracellular space] <-> Cadmium [periplasm]
   Genes: WP_081433729.1

12. Chloride (Cl-1) transport via diffusion (extracellular to periplasm)
   Chloride [extracellular space] <-> Chloride [periplasm]
   Genes: WP_081433729.1

13. CO2 transport via diffusion (extracellular to periplasm)
   CO2 [extracellular space] <-> CO2 [periplasm]
   Genes: WP_081433729.1

14. Cobalt (Co+2) transport via diffusion (extracellular to periplasm)
   Co2+ [extracellular space] <-> Co2+ [periplasm]
   Genes: WP_081433729.1

15. Copper (Cu+2) transport via diffusion (extracellular to periplasm)
   Cu2+ [extracellular space] <-> Cu2+ [periplasm]
   Genes: WP_081433729.1

16. Copper (Cu+1) transport via diffusion (extracellular to periplasm)
   Cu+ [extracellular space] <-> Cu+ [periplasm]
   Genes: WP_081433729.1

17. L-cysteine transport via diffusion (extracellular to periplasm)
   L-Cysteine [extracellular space] <-> L-Cysteine [periplasm]

18. D-Alanine transport via diffusion (extracellular to periplasm)
   D-Alanine [extracellular space] <-> D-Alanine [periplasm]

19. D-arabinose transport via diffusion (extracellular to periplasm)
   D Arabinose [extracellular space] <-> D Arabinose [periplasm]
   Genes: WP_041778867.1

20. Decanoate transport via diffusion (extracellular to periplasm)
   Decanoate (n-C10:0) [extracellular space] <-> Decanoate (n-C10:0) [periplasm]

21. D-lactate transport via diffusion (extracellular to periplasm)
   D-Lactate [extracellular space] <-> D-Lactate [periplasm]

22. Ethanesulfonate transport via diffusion (extracellular to periplasm)
   Ethanesulfonate [extracellular space] <-> Ethanesulfonate [periplasm]
   Genes: WP_081433729.1

23. Ethanol transport via diffusion (extracellular to periplasm)
   Ethanol [extracellular space] <-> Ethanol [periplasm]
   Genes: WP_081433729.1

24. Iron (II) transport via diffusion (extracellular to periplasm)
   Fe2+ [extracellular space] <-> Fe2+ [periplasm]
   Genes: WP_081433729.1

25. Iron (III) transport via diffusion (extracellular to periplasm)
   Fe3+ [extracellular space] <-> Fe3+ [periplasm]
   Genes: WP_081433729.1

26. Formate transport via diffusion (extracellular to periplasm)
   Formate [extracellular space] <-> Formate [periplasm]
   Genes: WP_081433729.1

27. Fumarate transport via diffusion (extracellular to periplasm)
   Fumarate [extracellular space] <-> Fumarate [periplasm]

28. Beta D-galactose transport via diffusion (extracellular to periplasm)
   Beta D-Galactose [extracellular space] <-> Beta D-Galactose [periplasm]

29. D-galactarte transport via diffusion (extracellular to periplasm)
   D-Galactarate [extracellular space] <-> D-Galactarate [periplasm]

30. D-glucarate transport via diffusion (extracellular to periplasm)
   D-Glucarate [extracellular space] <-> D-Glucarate [periplasm]

31. Glucose transport via diffusion (extracellular to periplasm)
   D-Glucose [extracellular space] <-> D-Glucose [periplasm]
   Genes: WP_012385758.1

32. D-glucuronat transport via diffusion (extracellular to periplasm)
   D-Glucuronate [extracellular space] <-> D-Glucuronate [periplasm]
   Genes: WP_081433729.1

33. Glycerol-3-phosphate transport via diffusion (extracellular to periplasm)
   Glycerol 3-phosphate [extracellular space] <-> Glycerol 3-phosphate [periplasm]

34. Glycerol transport via diffusion (extracellular to periplasm)
   Glycerol [extracellular space] <-> Glycerol [periplasm]
   Genes: WP_012385758.1 or WP_081433729.1

35. Glycine transport via diffusion (extracellular to periplasm)
   Glycine [extracellular space] <-> Glycine [periplasm]

36. H2O transport via diffusion (extracellular to periplasm)
   H2O [extracellular space] <-> H2O [periplasm]
   Genes: WP_012383125.1 or WP_081433729.1 (can also be spontaneous)

37. Hydrogen transport via diffusion (extracellular to periplasm)
   H2 [extracellular space] <-> H2 [periplasm]
   Genes: WP_081433729.1

38. Mercury (Hg+2) transport via diffusion (extracellular to periplasm)
   Hg2+ [extracellular space] <-> Hg2+ [periplasm]

39. L-histidine transport via diffusion (extracellular to periplasm)
   L-Histidine [extracellular space] <-> L-Histidine [periplasm]

40. Proton transport via diffusion (extracellular to periplasm)
   H+ [extracellular space] <-> H+ [periplasm]
   Genes: WP_081433729.1

41. Hypoxanthine transport via diffusion (extracellular to periplasm)
   Hypoxanthine [extracellular space] <-> Hypoxanthine [periplasm]
   Genes: WP_081433729.1

42. L-isoleucine transport via diffusion (extracellular to periplasm)
   L-Isoleucine [extracellular space] <-> L-Isoleucine [periplasm]
   Genes: WP_081433729.1

43. Isethionate transport via diffusion (extracellular to periplasm)
   Isethionic acid [extracellular space] <-> Isethionic acid [periplasm]
   Genes: WP_081433729.1

44. Potassium transport via diffusion (extracellular to periplasm)
   Potassium [extracellular space] <-> Potassium [periplasm]
   Genes: WP_081433729.1

45. L-leucine transport via diffusion (extracellular to periplasm)
   L-Leucine [extracellular space] <-> L-Leucine [periplasm]
   Genes: WP_081433729.1

46. L-lactate transport via diffusion (extracellular to periplasm)
   L-Lactate [extracellular space] <-> L-Lactate [periplasm]

47. D-Malate transport via diffusion (extracellular to periplasm)
   D-Malate [extracellular space] <-> D-Malate [periplasm]

48. Methanol transport via diffusion (extracellular to periplasm)
   Methanol [extracellular space] <-> Methanol [periplasm]
   Genes: WP_081433729.1

49. L-methionine transport via diffusion (extracellular to periplasm)
   L-Methionine [extracellular space] <-> L-Methionine [periplasm]

50. Magnesium (Mg+2) transport via diffusion (extracellular to periplasm)
   Magnesium [extracellular space] <-> Magnesium [periplasm]
   Genes: WP_081433729.1

51. Manganese (Mn+2) transport via diffusion (extracellular to periplasm)
   Mn2+ [extracellular space] <-> Mn2+ [periplasm]
   Genes: WP_081433729.1

52. Molybdate transport via diffusion (extracellular to periplasm)
   Molybdate [extracellular space] <-> Molybdate [periplasm]
   Genes: WP_081433729.1

53. Methanesulfonate transport via diffusion (extracellular to periplasm)
   Methanesulfonate [extracellular space] <-> Methanesulfonate [periplasm]
   Genes: WP_081433729.1

54. Sodium transport via diffusion (extracellular to periplasm)
   Sodium [extracellular space] <-> Sodium [periplasm]
   Genes: WP_081433729.1

55. Ammonia transport via diffusion (extracellular to periplasm)
   Ammonium [extracellular space] <-> Ammonium [periplasm]
   Genes: WP_081433729.1 (can also be spontaneous)

56. Nickel transport via diffusion (extracellular to periplasm)
   Nickel [extracellular space] <-> Nickel [periplasm]
   Genes: WP_081433729.1

57. Nitrite transport via diffusion (extracellular to periplasm)
   Nitrite [extracellular space] <-> Nitrite [periplasm]
   Genes: WP_081433729.1

58. Nitrate transport via diffusion (extracellular to periplasm)
   Nitrate [extracellular space] <-> Nitrate [periplasm]
   Genes: WP_081433729.1

59. Oxaloacetate transport via diffusion extracellular to periplasm, EC 5.3.2.2
   Oxaloacetate [extracellular space] <-> Oxaloacetate [periplasm]

60. Octanoate transport via diffusion (extracellular to periplasm)
   Octanoate (n-C8:0) [extracellular space] <-> Octanoate (n-C8:0) [periplasm]

61. Orotate transport via diffusion (extracellular to periplasm)
   Orotate [extracellular space] <-> Orotate [periplasm]

62. L-phenylalanine transport via diffusion (extracellular to periplasm)
   L-Phenylalanine [extracellular space] <-> L-Phenylalanine [periplasm]

63. Phosphate transport via diffusion (extracellular to periplasm)
   Phosphate [extracellular space] <-> Phosphate [periplasm]
   Genes: WP_081433729.1

64. Propionate transport via diffusion
   Propionate (n-C3:0) [extracellular space] <-> Propionate (n-C3:0) [periplasm]
   Genes: WP_081433729.1

65. L-Prolinylglycine transport via diffusion (extracellular to periplasm)
   L-Prolinylglycine [extracellular space] <-> L-Prolinylglycine [periplasm]

66. Putrescine transport via diffusion (extracellular to periplasm)
   Putrescine [extracellular space] <-> Putrescine [periplasm]

67. Pyruvate transport via diffusion (extracellular to periplasm)
   Pyruvate [extracellular space] <-> Pyruvate [periplasm]
   Genes: WP_081433729.1

68. Shikimate transport via diffusion (extracellular to periplasm)
   Shikimate [extracellular space] <-> Shikimate [periplasm]

69. Sulfite transport via diffusion (extracellular to periplasm)
   Sulfite [extracellular space] <-> Sulfite [periplasm]
   Genes: WP_081433729.1

70. Sulfate transport via diffusion (extracellular to periplasm)
   Sulfate [extracellular space] <-> Sulfate [periplasm]
   Genes: WP_081433729.1

71. Succinate transport via diffusion (extracellular to periplasm)
   Succinate [extracellular space] <-> Succinate [periplasm]

72. Sulfoaceate transport via diffusion (extracellular to periplasm)
   Sulfoacetate [extracellular space] <-> Sulfoacetate [periplasm]
   Genes: WP_081433729.1

73. D-tartrate transport via diffusion (extracellular to periplasm)
   D-tartrate [extracellular space] <-> D-tartrate [periplasm]

74. Taurine transport via diffusion (extracellular to periplasm)
   Taurine [extracellular space] <-> Taurine [periplasm]
   Genes: WP_081433729.1

75. Thiosulfate transport via diffusion (extracellular to periplasm)
   Thiosulfate [extracellular space] <-> Thiosulfate [periplasm]
   Genes: WP_081433729.1

76. L-valine transport via diffusion (extracellular to periplasm)
   L-Valine [extracellular space] <-> L-Valine [periplasm]
   Genes: WP_081433729.1

77. Zinc (Zn+2) transport via diffusion (extracellular to periplasm)
   Zinc [extracellular space] <-> Zinc [periplasm]
   Genes: WP_081433729.1

Genes: WP_081433729.1, WP_041778867.1, WP_012385758.1, WP_012383125.1